Anaplerotic Reactions in Alicyclobacillus pomorum DSM 14955
Subsystem of EMBL GEMs Alicyclobacillus pomorum DSM 14955, a genome-scale metabolic model of Alicyclobacillus pomorum DSM 14955. It holds 6 reactions and 8 genes.
The model file names no subsystems; reactions are grouped by the subsystem or pathway that their identifiers have in BiGG, VMH, KEGG or MetaCyc, so a group may be only a fragment of its pathway.

reaction | equation | compartment | EC | gene rule | PMID
ICL: Isocitrate lyase | Isocitrate -> Glyoxylate + Succinate | cytosol | 4.1.3.1 | WP_026965207.1 | -
MALS: Malate synthase | Acetyl-CoA + Glyoxylate + H2O -> CoA + H+ + L-Malate | cytosol | 2.3.3.9 | WP_026963495.1 | -
ME1: Malic enzyme (NAD) | L-Malate + NAD+ -> CO2 + NADH + Pyruvate | cytosol | 1.1.1.39 | WP_084453704.1 | -
ME2: Malic enzyme (NADP) | L-Malate + NADP+ -> CO2 + NADPH + Pyruvate | cytosol | 1.1.1.40 | WP_051375096.1 | -
PPA: Inorganic diphosphatase | H2O + Diphosphate -> H+ + 2 Phosphate | cytosol | 3.6.1.1 | WP_026963799.1 or WP_026964262.1 or WP_026964996.1 or WP_084453346.1 | -
PPA2: Inorganic triphosphatase | H2O + Inorganic triphosphate -> H+ + Phosphate + Diphosphate | cytosol | 3.6.1.25 | WP_026964262.1 or WP_026964996.1 or WP_084453346.1 | -